One subsystem of Path2Models BMID000000140447, a genome-scale metabolic model of Photorhabdus asymbiotica subsp. asymbiotica (strain ATCC 43949 / 3105-77): 3 reactions and 6 genes.
The model assigns no subsystems; reactions are grouped by the KEGG pathway of their KEGG reaction, so a group may be only a fragment of its pathway. Arrows are two-way because the pipeline did not curate directions.

- H2O + UDP-D-glucose(2-) + 2 NAD(+) <=> 3 H(+) + 2 NADH(2-) + UDP-alpha-D-glucuronate(3-) in the intracellular. UDP-glucose:NAD+ 6-oxidoreductase (EC 1.1.1.22), encoded by PAU_02026 or MetaCyc_GJQ0_2099_MONOMER or MetaCyc_GJQ0_4467_MONOMER. KEGG R00286.
- ascorbate + Protein N(pi)-phospho-L-histidine <=> Protein histidine + L-ascorbate-6-phosphate in the intracellular. R07671 (EC 2.7.1.69), encoded by PAU_02589 or PAU_02590 or PAU_02591. KEGG R07671.
- H2O + L-galactose 1-phosphate(2-) <=> L-galactopyranose + phosphate in the intracellular. R07674 (EC 3.1.3.-), no gene assigned. KEGG R07674.

Subsystem: Ascorbate and aldarate metabolism